Organism: Paenibacillus algicola. Proteins placed by automatic annotation (unreviewed entries).

Sub-pathway: menaquinol from 1,4-dihydroxy-2-naphthoate
Step 2 of 2: demethylmenaquinone methyltransferase (EC 2.1.1.163). Genes: menG (E6C60_1844, A0A4P8XQ57)
  a 2-demethylmenaquinol + S-adenosyl-L-methionine = a menaquinol + S-adenosyl-L-homocysteine + H(+) [RHEA:42640]

Not placed at a step:
Member: futalosine hydrolase (EC 3.2.2.26). Genes: mqnB (E6C60_1147, A0A4P8XHM7)
  futalosine + H2O = dehypoxanthine futalosine + hypoxanthine [RHEA:25904]
Member: aminodeoxyfutalosine synthase (EC 2.5.1.120). Genes: mqnE (E6C60_3453, A0A4V1G4C0)
  3-[(1-carboxyvinyl)-oxy]benzoate + S-adenosyl-L-methionine + H2O = 6-amino-6-deoxyfutalosine + hydrogencarbonate + L-methionine + H(+) [RHEA:33075]
Member: cyclic dehypoxanthinyl futalosine synthase (EC 1.21.98.1). Genes: mqnC (E6C60_3163, A0A4V1G491)
  dehypoxanthine futalosine + S-adenosyl-L-methionine = cyclic dehypoxanthinylfutalosinate + 5'-deoxyadenosine + L-methionine + H(+) [RHEA:33083]
Member: 5,8-dihydroxy-2-naphthoate synthase (EC 4.1.99.29). Genes: mqnD (E6C60_1146, A0A4V1G3P0)
  cyclic dehypoxanthinylfutalosinate = 1,4-dihydroxy-6-naphthoate + dihydroxyacetone [RHEA:33087]
Member: chorismate dehydratase (EC 4.2.1.151). Genes: mqnA (E6C60_1847, A0A4P8XIW4)
  chorismate = 3-[(1-carboxyvinyl)-oxy]benzoate + H2O [RHEA:40051]

Pathway: menaquinone biosynthesis (quinol/quinone metabolism) in Paenibacillus algicola.
